Organism: Dianthus caryophyllus
Source: CarnationCyc enzyme list, placed on PMN pathways by enzyme name (computationally predicted pathway/genome database)

Reactions in order:
1. ammonium + L-glutamate + ATP => H+ + L-glutamine + ADP + phosphate (EC 6.3.1.2)
   enzyme: glutamine synthetase, encoded by DCA43406, DCA36730, DCA35833, DCA55356, DCA6751, DCA45820, DCA10945, DCA48979
2. L-glutamine + 2-oxoglutarate + NADH + H+ => 2 L-glutamate + NAD+ (EC 1.4.1.14)
   enzyme: glutamate synthase, encoded by DCA20597

Genes (9): DCA43406, DCA36730, DCA35833, DCA55356, DCA6751, DCA45820, DCA10945, DCA48979, DCA20597

Pathway name: ammonia assimilation cycle I

Identifier: PWY-6963
Synonyms: GS/GOGAT pathway
Pathway class: Ammonia Assimilation
Part of: superpathway of ammonia assimilation (plants)
Sub-pathways: L-glutamine biosynthesis I; L-glutamate biosynthesis IV
Evidence in the reference record: computational

Summary (from the reference record of this pathway):
The primary nitrogen assimilation routes in photosynthetic eukaryotes and prokaryotes are nitrogen fixation, nitrate assimilation, and ammonia assimilation. Ammonia is liberated by photorespiration, protein and amino acid metabolism, and the breakdown of nitrogen transport compounds. The rate of ammonia generation during photorespiration is about 10 times the rate of nitrate assimilation. The ammonia released from photorespiration is immediately re-assimilated via the ammonia assimilation cycle. The net result of this cycle is the conversion of one molecule of ammonia to one molecule of glutamate at the expense of one ATP molecule. The pathway includes two steps catalyzed by glutamine synthetase (GS) and glutamate synthase (also known as glutamine oxoglutarate aminotansferase or GOGAT), and thus is often referred to as the GS/GOGAT pathway. Two types of GOGAT are known in photosynthetic organisms - NADH-dependent, and ferredoxin-dependent. NADH-GOGAT is found in the nucleus of vascular plants, fungi, and diatoms. The ferredoxin-dependent enzyme is only found in Cyanobacteria and photosynthetic eukaryotes (see ammonia assimilation cycle II). An NADPH-dependent version of GOGAT is found in non-photosynthetic bacteria and archaea (see ammonia assimilation cycle III).
